A KEGG organism pathway
Organism: Rouxiella sp. WC2420 (Prokaryotes > Bacteria > Enterobacteria > Rouxiella)
The steps and any description are KEGG's general ones. This genome's genes are matched to them by orthology.
Only part of this genome's gene assignments is listed here.

## Reactions
- L-Aspartate => 4-Phospho-L-aspartate. ATP + L-Aspartate <=> ADP + 4-Phospho-L-aspartate (R00480, EC 2.7.2.4). Catalysed by aspartate kinase: lysC (AB3G37_22630); bifunctional aspartokinase / homoserine dehydrogenase 1: thrA (AB3G37_21435).
- Sulfate => Adenylyl sulfate. ATP + Sulfate <=> Diphosphate + Adenylyl sulfate (R00529, EC 2.7.7.4). Catalysed by sulfate adenylyltransferase subunit 1: cysN (AB3G37_20645); sulfate adenylyltransferase subunit 2: cysD (AB3G37_20650).
- (2S,4S)-4-Hydroxy-2,3,4,5-tetrahydrodipicolinate => 2,3,4,5-Tetrahydrodipicolinate. 2,3,4,5-Tetrahydrodipicolinate + NAD+ + H2O <=> (2S,4S)-4-Hydroxy-2,3,4,5-tetrahydrodipicolinate + NADH + H+ (R04198, EC 1.17.1.8). Catalysed by 4-hydroxy-tetrahydrodipicolinate reductase: dapB (AB3G37_21340).
- (2S,4S)-4-Hydroxy-2,3,4,5-tetrahydrodipicolinate => 2,3,4,5-Tetrahydrodipicolinate. 2,3,4,5-Tetrahydrodipicolinate + NADP+ + H2O <=> (2S,4S)-4-Hydroxy-2,3,4,5-tetrahydrodipicolinate + NADPH + H+ (R04199, EC 1.17.1.8). Catalysed by 4-hydroxy-tetrahydrodipicolinate reductase: dapB.

## Other genes on the map
- asd (AB3G37_01270): aspartate-semialdehyde dehydrogenase [K00133; EC 1.2.1.11]

The pathway described above: Monobactam biosynthesis - Rouxiella sp. WC2420
KEGG pathway rou00261
Class: Metabolism > Biosynthesis of other secondary metabolites
